(R)-mevalonate biosynthesis in Pseudocercospora musae

Class: Metabolic intermediate biosynthesis. Proteins placed by automatic annotation (unreviewed entries).

Sub-pathway: (R)-mevalonate from acetyl-CoA
Step 3 of 3: hydroxymethylglutaryl-CoA reductase (NADPH) (EC 1.1.1.34). Genes: AC579_6222 (A0A139HTP7)
  (R)-mevalonate + 2 NADP(+) + CoA = (3S)-3-hydroxy-3-methylglutaryl-CoA + 2 NADPH + 2 H(+) [RHEA:15989]
